AGORA2 Enterococcus faecalis ERR2221236: Glycerophospholipid metabolism (part 1 of 2)
Organism: Enterococcus faecalis ERR2221236
151 reactions and 24 genes.

1. 14-methyl-hexa-decanoyl-ACP[acyl-carrier-protein] transferase, EC 2.3.1.180
   14-methyl-hexa-decanoyl-ACP + Coenzyme A <=> acyl carrier protein + fa12coa,Anteiso-C17:0 CoA Anteisoheptadecanoyl-CoA  (cytosol)
   Genes: ERR2221236.contigs.RAST.CDS.293

2. 2-methylbutanoyl-CoA[acyl-carrier-protein] transferase, EC 2.3.1.180
   2-methylbutanoyl-CoA(4-) + acyl carrier protein <=> 2-methylbutanoyl-ACP,2-methylbutyryl-ACP + Coenzyme A  (cytosol)
   Genes: ERR2221236.contigs.RAST.CDS.293

3. 12-methyl-tetra-decanoyl-ACP[acyl-carrier-protein] transferase, EC 2.3.1.180
   12-methyl-tetra-decanoyl-ACP + Coenzyme A <=> acyl carrier protein + fa4coa,Anteiso-C15:0 CoA Anteisopentadecanoyl-CoA  (cytosol)
   Genes: ERR2221236.contigs.RAST.CDS.293

4. 2-methylpropionyl-CoA[acyl-carrier-protein] transferase, EC 2.3.1.180
   acyl carrier protein + isobutyryl-CoA(4-) <=> 2-methylpropionyl-ACP,isobutyryl-ACP + Coenzyme A  (cytosol)
   Genes: ERR2221236.contigs.RAST.CDS.293

5. 14-methyl-pentadecanoyl-ACP[acyl-carrier-protein] transferase, EC 2.3.1.180
   14-methyl-pentadecanoyl-ACP + Coenzyme A <=> acyl carrier protein + fa6coa,Iso-C16:0 CoA Isohexadecanoyl-CoA  (cytosol)
   Genes: ERR2221236.contigs.RAST.CDS.293

6. 15-methyl-hexa-decanoyl-ACP[acyl-carrier-protein] transferase, EC 2.3.1.180
   15-methyl-hexa-decanoyl-ACP + Coenzyme A <=> acyl carrier protein + fa11coa, Iso-C17:0 CoA Isoheptadecanoyl-CoA  (cytosol)
   Genes: ERR2221236.contigs.RAST.CDS.293

7. 13-methyl-tetra-decanoyl-ACP[acyl-carrier-protein] transferase, EC 2.3.1.180
   13-methyl-tetra-decanoyl-ACP + Coenzyme A <=> acyl carrier protein + fa3coa,Iso-C15:0 CoA Isopentadecanoyl-CoA  (cytosol)
   Genes: ERR2221236.contigs.RAST.CDS.293

8. 12-methyl-tridecanoyl-ACP[acyl-carrier-protein] transferase, EC 2.3.1.180
   12-methyl-tridecanoyl-ACP + Coenzyme A <=> acyl carrier protein + fa1coa,Iso-C14:0 CoA Isotetradecanoyl-CoA  (cytosol)
   Genes: ERR2221236.contigs.RAST.CDS.293

9. 3-methylbutanoyl-CoA[acyl-carrier-protein] transferase, EC 2.3.1.180
   acyl carrier protein + Isovaleryl-CoA <=> 3-methylbutanoyl-ACP,isovaleryl-ACP + Coenzyme A  (cytosol)
   Genes: ERR2221236.contigs.RAST.CDS.293

10. hexadecanoyl-ACP[acyl-carrier-protein] transferase, EC 2.3.1.180
   Coenzyme A + Palmitoyl-ACP (n-C16:0ACP) <=> acyl carrier protein + Palmitoyl-CoA (n-C16:0CoA)  (cytosol)
   Genes: ERR2221236.contigs.RAST.CDS.293

11. stearyl-ACP[acyl-carrier-protein] transferase, EC 2.3.1.180
   Coenzyme A + Octadecanoyl-ACP (n-C18:0ACP) <=> acyl carrier protein + Stearoyl-CoA (n-C18:0CoA)  (cytosol)
   Genes: ERR2221236.contigs.RAST.CDS.293

12. tetradecanoyl-ACP[acyl-carrier-protein] transferase, EC 2.3.1.180
   Coenzyme A + Myristoyl-ACP (n-C14:0ACP) <=> acyl carrier protein + Tetradecanoyl-CoA (n-C14:0CoA)  (cytosol)
   Genes: ERR2221236.contigs.RAST.CDS.293

13. myristoyl-1-acylglycerol-3-phosphate O-acyltransferase, EC 2.3.1.51
   1-tetradecanoyl-sn-glycerol 3-phosphate + Tetradecanoyl-CoA (n-C14:0CoA) => Coenzyme A + 1,2-ditetradecanoyl-sn-glycerol 3-phosphate  (cytosol)
   Genes: ERR2221236.contigs.RAST.CDS.177

14. CDP-diacylglycerol synthetase (n-C14:0), EC 2.7.7.41
   CTP + proton + 1,2-ditetradecanoyl-sn-glycerol 3-phosphate => CDP-1,2-ditetradecanoylglycerol + Diphosphate  (cytosol)
   Genes: ERR2221236.contigs.RAST.CDS.1610

15. Phosphatidylglycerol synthase (n-C14:0), EC 2.7.8.5
   CDP-1,2-ditetradecanoylglycerol + Glycerol 3-phosphate => CMP + proton + Phosphatidylglycerophosphate (ditetradecanoyl, n-C14:0)  (cytosol)
   Genes: ERR2221236.contigs.RAST.CDS.610

16. stearoyl-1-acylglycerol-3-phosphate O-acyltransferase, EC 2.3.1.51
   1-octadecanoyl-sn-glycerol 3-phosphate + Stearoyl-CoA (n-C18:0CoA) => Coenzyme A + 1,2-dioctadecanoyl-sn-glycerol 3-phosphate  (cytosol)
   Genes: ERR2221236.contigs.RAST.CDS.177

17. CDP-diacylglycerol synthetase (n-C18:0), EC 2.7.7.41
   CTP + proton + 1,2-dioctadecanoyl-sn-glycerol 3-phosphate => CDP-1,2-dioctadecanoylglycerol + Diphosphate  (cytosol)
   Genes: ERR2221236.contigs.RAST.CDS.1610

18. Phosphatidylglycerol synthase (n-C18:0), EC 2.7.8.5
   CDP-1,2-dioctadecanoylglycerol + Glycerol 3-phosphate => CMP + proton + Phosphatidylglycerophosphate (dioctadecanoyl, n-C18:0)  (cytosol)
   Genes: ERR2221236.contigs.RAST.CDS.610

19. phosphatidylglycerol phosphate phosphatase (n-C18:0), EC 3.1.3.27
   Water + Phosphatidylglycerophosphate (dioctadecanoyl, n-C18:0) => Phosphatidylglycerol (dioctadecanoyl, n-C18:0) + hydrogenphosphate  (cytosol)

20. stearoyl-cardiolipin synthase, EC 2.7.8.-
   2 Phosphatidylglycerol (dioctadecanoyl, n-C18:0) <=> cardiolipin (tetraoctadecanoyl, n-C18:0) + Glycerol  (cytosol)
   Genes: ERR2221236.contigs.RAST.CDS.2493 or ERR2221236.contigs.RAST.CDS.2235

21. myristoyl-cardiolipin synthase, EC 2.7.8.-
   2 Phosphatidylglycerol (ditetradecanoyl, n-C14:0) <=> cardiolipin (tetratetradecanoyl, n-C14:0) + Glycerol  (cytosol)
   Genes: ERR2221236.contigs.RAST.CDS.2493 or ERR2221236.contigs.RAST.CDS.2235

22. palmitoyl-cardiolipin synthase, EC 2.7.8.-
   2 Phosphatidylglycerol (dihexadecanoyl, n-C16:0) <=> cardiolipin (tetrahexadecanoyl, n-C16:0) + Glycerol  (cytosol)
   Genes: ERR2221236.contigs.RAST.CDS.2493 or ERR2221236.contigs.RAST.CDS.2235

23. anteisopentadecanoyl-cardiolipin synthase, EC 2.7.8.-
   2 Phosphatidylglycerol (12-methyl-tetradecanoyl, anteiso-C15) <=> cardiolipin (12-methyl-tetradecanoyl, anteiso-C15) + Glycerol  (cytosol)
   Genes: ERR2221236.contigs.RAST.CDS.2493 or ERR2221236.contigs.RAST.CDS.2235

24. anteisoheptadecanoyl-cardiolipin synthase, EC 2.7.8.-
   2 Phosphatidylglycerol (14-methyl-hexadecanoyl, anteiso-C17) <=> cardiolipin (14-methyl-hexadecanoyl, anteiso-C17) + Glycerol  (cytosol)
   Genes: ERR2221236.contigs.RAST.CDS.2493 or ERR2221236.contigs.RAST.CDS.2235

25. isotetradecanoyl-cardiolipin synthase, EC 2.7.8.-
   2 Phosphatidylglycerol (12-methyltridecanoyl, iso-C14) <=> cardiolipin (12-methyl-tridecanoyl, iso-C14) + Glycerol  (cytosol)
   Genes: ERR2221236.contigs.RAST.CDS.2493 or ERR2221236.contigs.RAST.CDS.2235

26. isopentadecanoyl-cardiolipin synthase, EC 2.7.8.-
   2 Phosphatidylglycerol (13-methyltetradecanoyl, iso-C15) <=> cardiolipin (13-methyl-tetradecanoyl, iso-C15) + Glycerol  (cytosol)
   Genes: ERR2221236.contigs.RAST.CDS.2493 or ERR2221236.contigs.RAST.CDS.2235

27. isohexadecanoyl-cardiolipin synthase, EC 2.7.8.-
   2 Phosphatidylglycerol (14-methylpentadecanoyl, iso-C16) <=> cardiolipin (14-methyl-pentadecanoyl, iso-C16) + Glycerol  (cytosol)
   Genes: ERR2221236.contigs.RAST.CDS.2235 or ERR2221236.contigs.RAST.CDS.2493

28. isoheptadecanoyl-cardiolipin synthase, EC 2.7.8.-
   2 Phosphatidylglycerol (15-methyl-hexadecanoyl, iso-C17) <=> cardiolipin (15-methyl-hexadecanoyl, iso-C17) + Glycerol  (cytosol)
   Genes: ERR2221236.contigs.RAST.CDS.2235 or ERR2221236.contigs.RAST.CDS.2493

29. Glycerol dehydrogenase, EC 1.1.1.6
   Glycerol + Nicotinamide adenine dinucleotide => glycerone + proton + Nicotinamide adenine dinucleotide - reduced  (cytosol)
   Genes: ERR2221236.contigs.RAST.CDS.615 or ERR2221236.contigs.RAST.CDS.424 or ERR2221236.contigs.RAST.CDS.972 or ERR2221236.contigs.RAST.CDS.425

30. Glycerol Kinase, EC 2.7.1.30
   ATP + Glycerol => ADP + Glycerol 3-phosphate + proton  (cytosol)
   Genes: ERR2221236.contigs.RAST.CDS.93

31. glycerol-3-phosphate acyltransferase (C12:0), EC 2.3.1.15
   Dodecanoyl-ACP (n-C12:0ACP) + Glycerol 3-phosphate => 1-acyl-sn-glycerol 3-phosphate(2-) + acyl carrier protein  (cytosol)
   Genes: ERR2221236.contigs.RAST.CDS.2524 and ERR2221236.contigs.RAST.CDS.372

32. 1-tetradecanoyl-sn-glycerol 3-phosphate O-acyltransferase (n-C12:0), EC 2.3.1.51
   1-acyl-sn-glycerol 3-phosphate(2-) + Dodecanoyl-ACP (n-C12:0ACP) => acyl carrier protein + 1,2-didodecanoyl-sn-glycerol 3-phosphate  (cytosol)
   Genes: ERR2221236.contigs.RAST.CDS.177

33. CDP-diacylglycerol synthetase (n-C12:0), EC 2.7.7.41
   CTP + proton + 1,2-didodecanoyl-sn-glycerol 3-phosphate => CDP-1,2-didodecanoylglycerol + Diphosphate  (cytosol)
   Genes: ERR2221236.contigs.RAST.CDS.1610

34. Phosphatidylglycerol synthase (n-C12:0), EC 2.7.8.5
   CDP-1,2-didodecanoylglycerol + Glycerol 3-phosphate => CMP + proton + Phosphatidylglycerophosphate (didodecanoyl, n-C12:0)  (cytosol)
   Genes: ERR2221236.contigs.RAST.CDS.610

35. Lysophospholipase L1 (2-acylglycerophosphotidate, n-C12:0), EC 3.1.1.5
   1-acyl-sn-glycerol 3-phosphate(2-) + Water => laurate + Glycerol 3-phosphate + proton  (cytosol)
   Genes: ERR2221236.contigs.RAST.CDS.798

36. glycerol-3-phosphate acyltransferase (C14:0), EC 2.3.1.15
   Glycerol 3-phosphate + Myristoyl-ACP (n-C14:0ACP) => 1-tetradecanoyl-sn-glycerol 3-phosphate + acyl carrier protein  (cytosol)
   Genes: ERR2221236.contigs.RAST.CDS.2524 and ERR2221236.contigs.RAST.CDS.372

37. 1-tetradecanoyl-sn-glycerol 3-phosphate O-acyltransferase (n-C14:0), EC 2.3.1.51
   1-tetradecanoyl-sn-glycerol 3-phosphate + Myristoyl-ACP (n-C14:0ACP) => acyl carrier protein + 1,2-ditetradecanoyl-sn-glycerol 3-phosphate  (cytosol)
   Genes: ERR2221236.contigs.RAST.CDS.177

38. Lysophospholipase L1 (2-acylglycerophosphotidate, n-C14:0), EC 3.1.1.5
   1-tetradecanoyl-sn-glycerol 3-phosphate + Water => Glycerol 3-phosphate + proton + tetradecanoate (n-C14:0)  (cytosol)
   Genes: ERR2221236.contigs.RAST.CDS.798

39. glycerol-3-phosphate acyltransferase (C14:1), EC 2.3.1.15
   Glycerol 3-phosphate + cis-tetradec-7-enoyl-[acyl-carrier protein] (n-C14:1) => 1-tetradec-7-enoyl-sn-glycerol 3-phosphate + acyl carrier protein  (cytosol)
   Genes: ERR2221236.contigs.RAST.CDS.372 and ERR2221236.contigs.RAST.CDS.2524

40. 1-tetradec-7-enoyl-sn-glycerol 3-phosphate O-acyltransferase (n-C14:1), EC 2.3.1.51
   1-tetradec-7-enoyl-sn-glycerol 3-phosphate + cis-tetradec-7-enoyl-[acyl-carrier protein] (n-C14:1) => acyl carrier protein + 1,2-ditetradec-7-enoyl-sn-glycerol 3-phosphate  (cytosol)
   Genes: ERR2221236.contigs.RAST.CDS.177

41. CDP-diacylglycerol synthetase (n-C14:1), EC 2.7.7.41
   CTP + proton + 1,2-ditetradec-7-enoyl-sn-glycerol 3-phosphate => CDP-1,2-ditetradec-7-enoylglycerol + Diphosphate  (cytosol)
   Genes: ERR2221236.contigs.RAST.CDS.1610

42. Phosphatidylglycerol synthase (n-C14:1), EC 2.7.8.5
   CDP-1,2-ditetradec-7-enoylglycerol + Glycerol 3-phosphate => CMP + proton + Phosphatidylglycerophosphate (ditetradec-7-enoyl, n-C14:1)  (cytosol)
   Genes: ERR2221236.contigs.RAST.CDS.610

43. Lysophospholipase L1 (2-acylglycerophosphotidate, n-C14:1), EC 3.1.1.5
   1-tetradec-7-enoyl-sn-glycerol 3-phosphate + Water => Glycerol 3-phosphate + proton + tetradecenoate (n-C14:1)  (cytosol)
   Genes: ERR2221236.contigs.RAST.CDS.798

44. glycerol-3-phosphate acyltransferase (C16:0), EC 2.3.1.15
   Glycerol 3-phosphate + Palmitoyl-ACP (n-C16:0ACP) => 1-hexadecanoyl-sn-glycerol 3-phosphate + acyl carrier protein  (cytosol)
   Genes: ERR2221236.contigs.RAST.CDS.372 and ERR2221236.contigs.RAST.CDS.2524

45. palmitoyl-1-acylglycerol-3-phosphate O-acyltransferase, EC 2.3.1.51
   1-hexadecanoyl-sn-glycerol 3-phosphate + Palmitoyl-CoA (n-C16:0CoA) => Coenzyme A + 1,2-dihexadecanoyl-sn-glycerol 3-phosphate  (cytosol)
   Genes: ERR2221236.contigs.RAST.CDS.177

46. CDP-diacylglycerol synthetase (n-C16:0), EC 2.7.7.41
   CTP + proton + 1,2-dihexadecanoyl-sn-glycerol 3-phosphate => CDP-1,2-dihexadecanoylglycerol + Diphosphate  (cytosol)
   Genes: ERR2221236.contigs.RAST.CDS.1610

47. Phosphatidylglycerol synthase (n-C16:0), EC 2.7.8.5
   CDP-1,2-dihexadecanoylglycerol + Glycerol 3-phosphate => CMP + proton + Phosphatidylglycerophosphate (dihexadecanoyl, n-C16:0)  (cytosol)
   Genes: ERR2221236.contigs.RAST.CDS.610

48. 1-hexadecanoyl-sn-glycerol 3-phosphate O-acyltransferase (n-C16:0), EC 2.3.1.51
   1-hexadecanoyl-sn-glycerol 3-phosphate + Palmitoyl-ACP (n-C16:0ACP) => acyl carrier protein + 1,2-dihexadecanoyl-sn-glycerol 3-phosphate  (cytosol)
   Genes: ERR2221236.contigs.RAST.CDS.177

49. Lysophospholipase L1 (2-acylglycerophosphotidate, n-C16:0), EC 3.1.1.5
   1-hexadecanoyl-sn-glycerol 3-phosphate + Water => Glycerol 3-phosphate + proton + Hexadecanoate (n-C16:0)  (cytosol)
   Genes: ERR2221236.contigs.RAST.CDS.798

50. glycerol-3-phosphate acyltransferase (C16:1), EC 2.3.1.15
   Glycerol 3-phosphate + cis-hexadec-9-enoyl-[acyl-carrier protein] (n-C16:1) => 1-hexadec-9-enoyl-sn-glycerol 3-phosphate + acyl carrier protein  (cytosol)
   Genes: ERR2221236.contigs.RAST.CDS.372 and ERR2221236.contigs.RAST.CDS.2524

51. 1-hexadec-7-enoyl-sn-glycerol 3-phosphate O-acyltransferase (n-C16:1), EC 2.3.1.51
   1-hexadec-9-enoyl-sn-glycerol 3-phosphate + cis-hexadec-9-enoyl-[acyl-carrier protein] (n-C16:1) => acyl carrier protein + 1,2-dihexadec-9-enoyl-sn-glycerol 3-phosphate  (cytosol)
   Genes: ERR2221236.contigs.RAST.CDS.177

52. CDP-diacylglycerol synthetase (n-C16:1), EC 2.7.7.41
   CTP + proton + 1,2-dihexadec-9-enoyl-sn-glycerol 3-phosphate => CDP-1,2-dihexadec-9-enoylglycerol + Diphosphate  (cytosol)
   Genes: ERR2221236.contigs.RAST.CDS.1610

53. Phosphatidylglycerol synthase (n-C16:1), EC 2.7.8.5
   CDP-1,2-dihexadec-9-enoylglycerol + Glycerol 3-phosphate => CMP + proton + Phosphatidylglycerophosphate (dihexadec-9-enoyl, n-C16:1)  (cytosol)
   Genes: ERR2221236.contigs.RAST.CDS.610

54. Lysophospholipase L1 (2-acylglycerophosphotidate, n-C16:1), EC 3.1.1.5
   1-hexadec-9-enoyl-sn-glycerol 3-phosphate + Water => Glycerol 3-phosphate + proton + Hexadecenoate (n-C16:1)  (cytosol)
   Genes: ERR2221236.contigs.RAST.CDS.798

55. glycerol-3-phosphate acyltransferase (C18:0), EC 2.3.1.15
   Glycerol 3-phosphate + Octadecanoyl-ACP (n-C18:0ACP) => 1-octadecanoyl-sn-glycerol 3-phosphate + acyl carrier protein  (cytosol)
   Genes: ERR2221236.contigs.RAST.CDS.372 and ERR2221236.contigs.RAST.CDS.2524

56. 1-octadecanoyl-sn-glycerol 3-phosphate O-acyltransferase (n-C18:0), EC 2.3.1.51
   1-octadecanoyl-sn-glycerol 3-phosphate + Octadecanoyl-ACP (n-C18:0ACP) => acyl carrier protein + 1,2-dioctadecanoyl-sn-glycerol 3-phosphate  (cytosol)
   Genes: ERR2221236.contigs.RAST.CDS.177

57. Lysophospholipase L1 (2-acylglycerophosphotidate, n-C18:0), EC 3.1.1.5
   1-octadecanoyl-sn-glycerol 3-phosphate + Water => Glycerol 3-phosphate + proton + octadecanoate (n-C18:0)  (cytosol)
   Genes: ERR2221236.contigs.RAST.CDS.798

58. glycerol-3-phosphate acyltransferase (C18:1), EC 2.3.1.15
   Glycerol 3-phosphate + cis-octadec-11-enoyl-[acyl-carrier protein] (n-C18:1) => 1-octadec-11-enoyl-sn-glycerol 3-phosphate + acyl carrier protein  (cytosol)
   Genes: ERR2221236.contigs.RAST.CDS.2524 and ERR2221236.contigs.RAST.CDS.372

59. 1-octadec-7-enoyl-sn-glycerol 3-phosphate O-acyltransferase (n-C18:1), EC 2.3.1.51
   1-octadec-11-enoyl-sn-glycerol 3-phosphate + cis-octadec-11-enoyl-[acyl-carrier protein] (n-C18:1) => acyl carrier protein + 1,2-dioctadec-11-enoyl-sn-glycerol 3-phosphate  (cytosol)
   Genes: ERR2221236.contigs.RAST.CDS.177

60. CDP-diacylglycerol synthetase (n-C18:1), EC 2.7.7.41
   CTP + proton + 1,2-dioctadec-11-enoyl-sn-glycerol 3-phosphate => CDP-1,2-dioctadec-11-enoylglycerol + Diphosphate  (cytosol)
   Genes: ERR2221236.contigs.RAST.CDS.1610

61. Phosphatidylglycerol synthase (n-C18:1), EC 2.7.8.5
   CDP-1,2-dioctadec-11-enoylglycerol + Glycerol 3-phosphate => CMP + proton + Phosphatidylglycerophosphate (dioctadec-11-enoyl, n-C18:1)  (cytosol)
   Genes: ERR2221236.contigs.RAST.CDS.610

62. Lysophospholipase L1 (2-acylglycerophosphotidate, n-C18:1), EC 3.1.1.5
   1-octadec-11-enoyl-sn-glycerol 3-phosphate + Water => Glycerol 3-phosphate + proton + octadecenoate (n-C18:1)  (cytosol)
   Genes: ERR2221236.contigs.RAST.CDS.798

63. anteisopentadecanoyl-glycerol-3-phosphate O-acyltransferase, EC 2.3.1.15
   fa4coa,Anteiso-C15:0 CoA Anteisopentadecanoyl-CoA + Glycerol 3-phosphate + proton => 1-anteisopentadecanoyl-sn-glycerol 3-phosphate (12-methyl-tetradecanoyl, anteiso-C15) + Coenzyme A  (cytosol)
   Genes: ERR2221236.contigs.RAST.CDS.372 and ERR2221236.contigs.RAST.CDS.2524

64. anteisopentadecanoyl-1-acylglycerol-3-phosphate O-acyltransferase, EC 2.3.1.51
   1-anteisopentadecanoyl-sn-glycerol 3-phosphate (12-methyl-tetradecanoyl, anteiso-C15) + fa4coa,Anteiso-C15:0 CoA Anteisopentadecanoyl-CoA => Coenzyme A + proton + 1,2-dianteisopentadecanoyl-sn-glycerol 3-phosphate (12-methyl-tetradecanoyl, anteiso-C15)  (cytosol)
   Genes: ERR2221236.contigs.RAST.CDS.177

65. anteisopentadecanoyl-phosphatidate cytidylyltransferase, EC 2.7.7.41
   CTP + proton + 1,2-dianteisopentadecanoyl-sn-glycerol 3-phosphate (12-methyl-tetradecanoyl, anteiso-C15) => CDP-1,2-dianteisopentadecanoylglycerol (12-methyl-tetradecanoyl, anteiso-C15) + Diphosphate  (cytosol)
   Genes: ERR2221236.contigs.RAST.CDS.1610

66. anteisopentadecanoyl-CDPdiacylglycerolsn-glycerol-3-phosphate 3-phosphatidyltransferase, EC 2.7.8.5
   CDP-1,2-dianteisopentadecanoylglycerol (12-methyl-tetradecanoyl, anteiso-C15) + Glycerol 3-phosphate => CMP + proton + Phosphatidylglycerophosphate (12-methyl-tetradecanoyl, anteiso-C15)  (cytosol)
   Genes: ERR2221236.contigs.RAST.CDS.610

67. anteisoheptadecanoyl-glycerol-3-phosphate O-acyltransferase, EC 2.3.1.15
   fa12coa,Anteiso-C17:0 CoA Anteisoheptadecanoyl-CoA + Glycerol 3-phosphate => 1-anteisoheptadecanoyl-sn-glycerol 3-phosphate (14-methyl-hexadecanoyl, anteiso-C17) + Coenzyme A  (cytosol)
   Genes: ERR2221236.contigs.RAST.CDS.2524 and ERR2221236.contigs.RAST.CDS.372

68. anteisoheptadecanoyl-1-acylglycerol-3-phosphate O-acyltransferase, EC 2.3.1.51
   1-anteisoheptadecanoyl-sn-glycerol 3-phosphate (14-methyl-hexadecanoyl, anteiso-C17) + fa12coa,Anteiso-C17:0 CoA Anteisoheptadecanoyl-CoA => Coenzyme A + 1,2-dianteisoheptadecanoyl-sn-glycerol 3-phosphate (14-methyl-hexadecanoyl, anteiso-C17)  (cytosol)
   Genes: ERR2221236.contigs.RAST.CDS.177

69. anteisoheptadecanoyl-phosphatidate cytidylyltransferase, EC 2.7.7.41
   CTP + proton + 1,2-dianteisoheptadecanoyl-sn-glycerol 3-phosphate (14-methyl-hexadecanoyl, anteiso-C17) => CDP-1,2-dianteisoheptadecanoylglycerol (14-methyl-hexadecanoyl, anteiso-C17) + Diphosphate  (cytosol)
   Genes: ERR2221236.contigs.RAST.CDS.1610

70. anteisoheptadecanoyl-CDPdiacylglycerolsn-glycerol-3-phosphate 3-phosphatidyltransferase, EC 2.7.8.5
   CDP-1,2-dianteisoheptadecanoylglycerol (14-methyl-hexadecanoyl, anteiso-C17) + Glycerol 3-phosphate => CMP + proton + Phosphatidylglycerophosphate (14-methyl-hexadecanoyl, anteiso-C17)  (cytosol)
   Genes: ERR2221236.contigs.RAST.CDS.610

71. anteisoheptadecanoyl-Phosphatidylglycerophosphate phosphohydrolase, EC 3.1.3.27
   Water + Phosphatidylglycerophosphate (14-methyl-hexadecanoyl, anteiso-C17) => Phosphatidylglycerol (14-methyl-hexadecanoyl, anteiso-C17) + hydrogenphosphate  (cytosol)

72. anteisoheptadecanoyl-CDPdiacylglycerol-serine O-phosphatidyltransferase, EC 2.7.8.8
   CDP-1,2-dianteisoheptadecanoylglycerol (14-methyl-hexadecanoyl, anteiso-C17) + L-serine => CMP + proton + Phosphatidylserine (14-methyl-hexadecanoyl, anteiso-C17)  (cytosol)

73. anteisoheptadecanoyl-phosphatidylserine decarboxylase, EC 4.1.1.65
   proton + Phosphatidylserine (14-methyl-hexadecanoyl, anteiso-C17) => Carbon dioxide + Phosphatidylethanolamine (14-methyl-hexadecanoyl, anteiso-C17)  (cytosol)

74. isotetradecanoyl-glycerol-3-phosphate O-acyltransferase, EC 2.3.1.15
   Glycerol 3-phosphate + proton + fa1coa,Iso-C14:0 CoA Isotetradecanoyl-CoA => 1-isotetradecanoyl-sn-glycerol 3-phosphate (12-methyl-tridecanoyl, iso-C14) + Coenzyme A  (cytosol)
   Genes: ERR2221236.contigs.RAST.CDS.372 and ERR2221236.contigs.RAST.CDS.2524

75. isotetradecanoyl-1-acylglycerol-3-phosphate O-acyltransferase, EC 2.3.1.51
   1-isotetradecanoyl-sn-glycerol 3-phosphate (12-methyl-tridecanoyl, iso-C14) + fa1coa,Iso-C14:0 CoA Isotetradecanoyl-CoA => Coenzyme A + proton + 1,2-diisotetradecanoyl-sn-glycerol 3-phosphate (12-methyl-tridecanoyl, iso-C14)  (cytosol)
   Genes: ERR2221236.contigs.RAST.CDS.177

76. isotetradecanoyl-phosphatidate cytidylyltransferase, EC 2.7.7.41
   CTP + proton + 1,2-diisotetradecanoyl-sn-glycerol 3-phosphate (12-methyl-tridecanoyl, iso-C14) => CDP-1,2-diisotetradecanoylglycerol (12-methyl-tridecanoyl, iso-C14) + Diphosphate  (cytosol)
   Genes: ERR2221236.contigs.RAST.CDS.1610